One subsystem of ecModel_batch_curated (Yeast-Species-GEMs, ec_Tetrapisispora_phaffii_GEM), a genome-scale metabolic model of Tetrapisispora phaffii: 104 reactions and 45 genes.

1. adenosine kinase, EC 2.7.1.20
   adenosine + ATP -> ADP + AMP + H+  (cytoplasm)
   Genes: G8BY24_TETPH

2. adenosine monophosphate deaminase, EC 3.5.4.6
   AMP + H+ + H2O -> ammonium + IMP  (cytoplasm)
   Genes: G8BZ32_TETPH

3. inosine monophosphate cyclohydrolase (reversible), EC 2.1.2.3, 3.5.4.10
   H2O + IMP -> phosphoribosyl-formamido-carboxamide  (cytoplasm)
   Genes: G8BW36_TETPH or G8BW36_TETPH

4. inosine monophosphate cyclohydrolase, EC 2.1.2.3, 3.5.4.10
   phosphoribosyl-formamido-carboxamide -> H2O + IMP  (cytoplasm)
   Genes: G8BW36_TETPH or G8BW36_TETPH

5. 5'-nucleotidase (IMP) (No1)
   H2O + IMP + 3.3347e-07 prot_G8BY63 -> inosine + phosphate  (cytoplasm)
   Genes: G8BY63_TETPH

6. inosine phosphorylase (No1)
   inosine + phosphate + 2.3343e-06 prot_G8BUI3 -> alpha-D-ribose 1-phosphate(2-) + hypoxanthine  (cytoplasm)
   Genes: G8BUI3_TETPH

7. phosphopentomutase, EC 5.4.2.2, 5.4.2.7
   alpha-D-ribose 1-phosphate(2-) -> ribose-5-phosphate  (cytoplasm)
   Genes: G8BXA4_TETPH or G8BW53_TETPH or G8BW53_TETPH

8. phosphoribosylpyrophosphate synthetase, EC 2.7.6.1
   ATP + ribose-5-phosphate -> AMP + H+ + PRPP  (cytoplasm)
   Genes: (G8BPE7_TETPH and G8C249_TETPH) or (G8BPE7_TETPH and G8BWC0_TETPH) or (G8C249_TETPH and G8C245_TETPH)

9. adenine phosphoribosyltransferase, EC 2.4.2.7
   adenine + PRPP -> AMP + diphosphate  (cytoplasm)
   Genes: G8BSS2_TETPH

10. guanine phosphoribosyltransferase, EC 2.4.2.8
   guanine + PRPP -> diphosphate + GMP  (cytoplasm)
   Genes: G8BY59_TETPH

11. guanylate kinase, EC 2.7.4.8
   ATP + GMP -> ADP + GDP  (cytoplasm)
   Genes: G8BZ38_TETPH

12. guanylate kinase (GMP:dATP), EC 2.7.4.8
   dATP + GMP -> dADP + GDP  (cytoplasm)
   Genes: G8BZ38_TETPH

13. guanylate kinase (GMP:dATP) (reversible), EC 2.7.4.8
   dADP + GDP -> dATP + GMP  (cytoplasm)
   Genes: G8BZ38_TETPH

14. nucleoside diphosphate kinase (No1)
   ATP + dADP + 1.3323e-07 prot_G8BRN2 -> ADP + dATP  (cytoplasm)
   Genes: G8BRN2_TETPH

15. hypoxanthine phosphoribosyltransferase (Hypoxanthine), EC 2.4.2.8
   hypoxanthine + PRPP -> diphosphate + IMP  (cytoplasm)
   Genes: G8BY59_TETPH

16. adenylosuccinate synthase (No1)
   GTP + IMP + L-aspartate + 5.0505e-05 prot_G8C1X6 -> adenylo-succinate + GDP + 2 H+ + phosphate  (cytoplasm)
   Genes: G8C1X6_TETPH

17. adenylosuccinate lyase (No1)
   adenylo-succinate + 0.00015964 prot_G8BQH9 -> AMP + fumarate  (cytoplasm)
   Genes: G8BQH9_TETPH

18. adenylosuccinate lyase (reversible) (No1)
   AMP + fumarate + 0.00015964 prot_G8BQH9 -> adenylo-succinate  (cytoplasm)
   Genes: G8BQH9_TETPH

19. IMP dehydrogenase (No1)
   H2O + IMP + NAD + 0.0092593 prot_G8BQD3 -> H+ + NADH + xanthosine-5-phosphate  (cytoplasm)
   Genes: G8BQD3_TETPH

20. GMP synthase, EC 6.3.5.2
   ATP + H2O + L-glutamine + xanthosine-5-phosphate -> AMP + diphosphate + GMP + 2 H+ + L-glutamate  (cytoplasm)
   Genes: G8BVP6_TETPH

21. phosphoribosylpyrophosphate amidotransferase (No1)
   H2O + L-glutamine + PRPP + 0.0023148 prot_G8BP01 -> 5-phosphoribosylamine + diphosphate + L-glutamate  (cytoplasm)
   Genes: G8BP01_TETPH

22. phosphoribosylglycinamidine synthetase, EC 6.3.3.1, 6.3.4.13
   5-phosphoribosylamine + ATP + L-glycine -> 5-phospho-ribosyl-glycineamide + ADP + H+ + phosphate  (cytoplasm)
   Genes: G8C179_TETPH

23. glycinamide ribotide transformylase, EC 2.1.2.2
   10-formyl-THF + 5-phospho-ribosyl-glycineamide -> 5'-phosphoribosyl-N-formylglycineamide + H+ + THF  (cytoplasm)
   Genes: G8BY66_TETPH

24. 5'-phosphoribosylformyl glycinamidine synthetase, EC 6.3.5.3
   5'-phosphoribosyl-N-formylglycineamide + ATP + H2O + L-glutamine -> 5'-phosphoribosyl-N-formylglycineamidine + ADP + H+ + L-glutamate + phosphate  (cytoplasm)
   Genes: G8BQH3_TETPH

25. phopshoribosylaminoimidazole synthetase, EC 6.3.3.1, 6.3.4.13
   5'-phosphoribosyl-N-formylglycineamidine + ATP -> 5'-phosphoribosyl-5-aminoimidazole + ADP + 2 H+ + phosphate  (cytoplasm)
   Genes: G8C179_TETPH

26. phosphoribosylaminoimidazole-carboxylase (No1)
   5'-phosphoribosyl-5-aminoimidazole + ATP + carbon dioxide + H2O + 6.9444e-06 prot_G8BYZ5 -> ADP + H+ + phosphate + phosphoribosyl-carboxy-aminoimidazole  (cytoplasm)
   Genes: G8BYZ5_TETPH

27. phosphoribosyl amino imidazolesuccinocarbozamide synthetase, EC 6.3.2.6
   ATP + L-aspartate + phosphoribosyl-carboxy-aminoimidazole -> 5'-phosphoribosyl-4-(N-succinocarboxamide)-5-aminoimidazole + ADP + H+ + phosphate  (cytoplasm)
   Genes: G8BWY0_TETPH

28. adenylosuccinate lyase (AICAR) (No1)
   5'-phosphoribosyl-4-(N-succinocarboxamide)-5-aminoimidazole + 0.00015964 prot_G8BQH9 -> AICAR + fumarate  (cytoplasm)
   Genes: G8BQH9_TETPH

29. phosphoribosylaminoimidazolecarboxamide formyltransferase, EC 2.1.2.3, 3.5.4.10
   10-formyl-THF + AICAR -> phosphoribosyl-formamido-carboxamide + THF  (cytoplasm)
   Genes: G8BW36_TETPH or G8BW36_TETPH

30. phosphoribosylaminoimidazolecarboxamide formyltransferase (reversible), EC 2.1.2.3, 3.5.4.10
   phosphoribosyl-formamido-carboxamide + THF -> 10-formyl-THF + AICAR  (cytoplasm)
   Genes: G8BW36_TETPH or G8BW36_TETPH

31. phosphopentomutase (reversible), EC 5.4.2.2, 5.4.2.7
   ribose-5-phosphate -> alpha-D-ribose 1-phosphate(2-)  (cytoplasm)
   Genes: G8BXA4_TETPH or G8BW53_TETPH or G8BW53_TETPH

32. guanosine phosphorylase (reversible) (No1)
   alpha-D-ribose 1-phosphate(2-) + guanine + 1.7581e-06 prot_G8BUI3 -> guanosine + phosphate  (cytoplasm)
   Genes: G8BUI3_TETPH

33. guanosine phosphorylase (No1)
   guanosine + phosphate + 4.7081e-06 prot_G8BUI3 -> alpha-D-ribose 1-phosphate(2-) + guanine  (cytoplasm)
   Genes: G8BUI3_TETPH

34. inosine phosphorylase (reversible) (No1)
   alpha-D-ribose 1-phosphate(2-) + hypoxanthine + 2.1872e-06 prot_G8BUI3 -> inosine + phosphate  (cytoplasm)
   Genes: G8BUI3_TETPH

35. guanine deaminase (No1)
   guanine + H+ + H2O + 4.2801e-07 prot_G8C1X9 -> 9H-xanthine + ammonium  (cytoplasm)
   Genes: G8C1X9_TETPH

36. adenylate cyclase, EC 4.6.1.1
   ATP -> 3',5'-cyclic AMP + diphosphate  (cytoplasm)
   Genes: G8C121_TETPH

37. 3',5'-cyclic-nucleotide phosphodiesterase (arm)
   3',5'-cyclic AMP + H2O -> pmet_r_0033  (cytoplasm)
   Genes: G8BWD0_TETPH or G8BWP7_TETPH

38. 3',5'-cyclic-nucleotide phosphodiesterase (No1)
   pmet_r_0033 + 1.3228e-05 prot_G8BWD0 -> AMP + H+  (cytoplasm)
   Genes: G8BWD0_TETPH

39. 3',5'-cyclic-nucleotide phosphodiesterase (No2)
   pmet_r_0033 + 1.3228e-05 prot_G8BWP7 -> AMP + H+  (cytoplasm)
   Genes: G8BWP7_TETPH

40. ATP adenylyltransferase, EC 2.7.7.5, 2.7.7.53
   ADP + ATP + H+ -> P(1),P(4)-bis(5'-adenosyl) tetraphosphate + phosphate  (cytoplasm)
   Genes: G8BUA1_TETPH

41. Ap4A hydrolase, EC 3.6.1.29
   H2O + P(1),P(4)-bis(5'-adenosyl) tetraphosphate -> 2 ADP + 2 H+  (cytoplasm)
   Genes: G8BSK9_TETPH

42. ATP adenylyltransferase, EC 2.7.7.5, 2.7.7.53
   ADP + GTP + H+ -> P1-(5'-adenosyl),P4-(5'-guanosyl) tetraphosphate + phosphate  (cytoplasm)
   Genes: G8BUA1_TETPH

43. ATP adenylyltransferase, EC 2.7.7.5, 2.7.7.53
   GDP + GTP + H+ -> P(1),P(4)-bis(5'-guanosyl) tetraphosphate + phosphate  (cytoplasm)
   Genes: G8BUA1_TETPH

44. ATPase, cytosolic, EC 3.6.1.5, 3.6.3.6
   ATP [cytoplasm] + H2O [cytoplasm] -> ADP [cytoplasm] + H+ [extracellular] + phosphate [cytoplasm]
   Genes: G8BZV5_TETPH

45. nucleoside diphosphatase, EC 3.6.1.5
   ADP + H2O -> AMP + H+ + phosphate  (cytoplasm)
   Genes: G8BZV5_TETPH

46. nucleoside diphosphatase, EC 3.6.1.5
   GDP + H2O -> GMP + H+ + phosphate  (cytoplasm)
   Genes: G8BZV5_TETPH

47. nucleoside diphosphatase, EC 3.6.1.5
   H2O + UDP -> H+ + phosphate + UMP  (cytoplasm)
   Genes: G8BZV5_TETPH

48. nucleoside triphosphatase, EC 3.6.1.5
   GTP + H2O -> GDP + H+ + phosphate  (cytoplasm)
   Genes: G8BZV5_TETPH or G8BU10_TETPH or G8BW97_TETPH or G8C0Z3_TETPH

49. sulfate adenylyltransferase (ADP), EC 2.7.7.5, 2.7.7.53
   ADP + H+ + sulphate -> 5'-adenylyl sulfate + phosphate  (cytoplasm)
   Genes: G8BUA1_TETPH

50. adenylyl-sulfate kinase (No1)
   5'-adenylyl sulfate + ATP + 6.3131e-05 prot_G8BQP8 -> 3'-phospho-5'-adenylyl sulfate + ADP + H+  (cytoplasm)
   Genes: G8BQP8_TETPH

51. Ap4A hydrolase (reversible), EC 3.6.1.29
   2 ADP + 2 H+ -> H2O + P(1),P(4)-bis(5'-adenosyl) tetraphosphate  (cytoplasm)
   Genes: G8BSK9_TETPH

52. 3',5'-cyclic-nucleotide phosphodiesterase (No1)
   3',5'-cyclic dAMP + H2O + 1.3228e-05 prot_G8BWP7 -> dAMP + H+  (cytoplasm)
   Genes: G8BWP7_TETPH

53. 3',5'-cyclic-nucleotide phosphodiesterase (No1)
   3',5'-cyclic IMP + H2O + 1.3228e-05 prot_G8BWP7 -> H+ + IMP  (cytoplasm)
   Genes: G8BWP7_TETPH

54. 3',5'-cyclic-nucleotide phosphodiesterase (No1)
   3',5'-cyclic GMP + H2O + 1.3228e-05 prot_G8BWP7 -> GMP + H+  (cytoplasm)
   Genes: G8BWP7_TETPH

55. 3',5'-cyclic-nucleotide phosphodiesterase (No1)
   3',5'-cyclic CMP + H2O + 1.3228e-05 prot_G8BWP7 -> CMP + H+  (cytoplasm)
   Genes: G8BWP7_TETPH

56. adenine deaminase (No1)
   adenine + H+ + H2O + 5.0505e-05 prot_G8C1U0 -> ammonium + hypoxanthine  (cytoplasm)
   Genes: G8C1U0_TETPH

57. adenosine deaminase (No1)
   adenosine + H+ + H2O + 5.0505e-05 prot_G8C1U0 -> ammonium + inosine  (cytoplasm)
   Genes: G8C1U0_TETPH

58. adenylate kinase (arm)
   AMP + ATP -> pmet_r_0148  (cytoplasm)
   Genes: G8BUJ0_TETPH or G8BZZ1_TETPH

59. adenylate kinase (No1)
   pmet_r_0148 + 5.5556e-06 prot_G8BUJ0 -> 2 ADP  (cytoplasm)
   Genes: G8BUJ0_TETPH

60. adenylate kinase (No2)
   pmet_r_0148 + 5.5556e-06 prot_G8BZZ1 -> 2 ADP  (cytoplasm)
   Genes: G8BZZ1_TETPH

61. deoxyadenosine deaminase (No1)
   2'-deoxyadenosine + H+ + H2O + 5.0505e-05 prot_G8C1U0 -> 2'-deoxyinosine + ammonium  (cytoplasm)
   Genes: G8C1U0_TETPH

62. nucleoside diphosphate kinase (No1)
   ATP + dTDP + 2.0886e-05 prot_G8BRN2 -> ADP + dTTP  (cytoplasm)
   Genes: G8BRN2_TETPH

63. nucleoside diphosphate kinase (No1)
   ATP + GDP + 1.3323e-07 prot_G8BRN2 -> ADP + GTP  (cytoplasm)
   Genes: G8BRN2_TETPH

64. nucleoside-diphosphate kinase (ATP:UDP) (No1)
   ATP + UDP + 1.3323e-07 prot_G8BRN2 -> ADP + UTP  (cytoplasm)
   Genes: G8BRN2_TETPH

65. nucleoside triphosphatase, EC 3.6.1.5
   H2O + UTP -> H+ + phosphate + UDP  (cytoplasm)
   Genes: G8BZV5_TETPH

66. purine-nucleoside phosphorylase (No1)
   nicotinamide ribose + phosphate + 4.9603e-06 prot_G8BU17 + 4.9603e-06 prot_G8BTS6 + 4.9603e-06 prot_G8BUI3 -> alpha-D-ribose 1-phosphate(2-) + H+ + nicotinamide  (cytoplasm)
   Genes: G8BTS6_TETPH and G8BU17_TETPH and G8BUI3_TETPH

67. pyruvate kinase (No1)
   ADP + H+ + phosphoenolpyruvate + 1.1973e-06 prot_G8BWN6 -> ATP + pyruvate  (cytoplasm)
   Genes: G8BWN6_TETPH

68. ribonucleotide reductase (arm)
   ADP + TRX1 -> pmet_r_0974  (cytoplasm)
   Genes: G8BZ90_TETPH or G8C109_TETPH or G8C109_TETPH or G8BZ90_TETPH

69. ribonucleotide reductase (No1)
   pmet_r_0974 + 0.00095785 prot_G8BZ90 -> dADP + H2O + TRX1 disulphide  (cytoplasm)
   Genes: G8BZ90_TETPH

70. ribonucleotide reductase (No2)
   pmet_r_0974 + 0.00095785 prot_G8C109 -> dADP + H2O + TRX1 disulphide  (cytoplasm)
   Genes: G8C109_TETPH

71. ribonucleotide reductase (arm)
   ADP + TRX1 -> pmet_r_0975  (nucleus)
   Genes: G8BZ90_TETPH or G8C109_TETPH or G8C109_TETPH or G8BZ90_TETPH

72. ribonucleotide reductase (No1)
   0.00095785 prot_G8BZ90 [cytoplasm] + pmet_r_0975 [nucleus] -> dADP [nucleus] + H2O [nucleus] + TRX1 disulphide [nucleus]
   Genes: G8BZ90_TETPH

73. ribonucleotide reductase (No2)
   0.00095785 prot_G8C109 [cytoplasm] + pmet_r_0975 [nucleus] -> dADP [nucleus] + H2O [nucleus] + TRX1 disulphide [nucleus]
   Genes: G8C109_TETPH

74. ribonucleotide reductase (arm)
   CDP + TRX1 -> pmet_r_0977  (nucleus)
   Genes: G8BZ90_TETPH or G8C109_TETPH or G8C109_TETPH or G8BZ90_TETPH

75. ribonucleotide reductase (No1)
   0.00095785 prot_G8BZ90 [cytoplasm] + pmet_r_0977 [nucleus] -> dCDP [nucleus] + H2O [nucleus] + TRX1 disulphide [nucleus]
   Genes: G8BZ90_TETPH

76. ribonucleotide reductase (No2)
   0.00095785 prot_G8C109 [cytoplasm] + pmet_r_0977 [nucleus] -> dCDP [nucleus] + H2O [nucleus] + TRX1 disulphide [nucleus]
   Genes: G8C109_TETPH

77. ribonucleotide reductase (arm)
   GDP + TRX1 -> pmet_r_0978  (cytoplasm)
   Genes: G8BZ90_TETPH or G8C109_TETPH or G8C109_TETPH or G8BZ90_TETPH

78. ribonucleotide reductase (No1)
   0.00095785 prot_G8BZ90 + pmet_r_0978 -> dGDP + H2O + TRX1 disulphide  (cytoplasm)
   Genes: G8BZ90_TETPH

79. deoxyguanylate kinase (dGMP:ATP) (reversible), EC 2.7.4.8
   ADP + dGDP -> ATP + dGMP  (cytoplasm)
   Genes: G8BZ38_TETPH

80. deoxyguanylate kinase (dGMP:ATP), EC 2.7.4.8
   ATP + dGMP -> ADP + dGDP  (cytoplasm)
   Genes: G8BZ38_TETPH

81. nucleoside diphosphate kinase (No1)
   ATP + dGDP + 1.3323e-07 prot_G8BRN2 -> ADP + dGTP  (cytoplasm)
   Genes: G8BRN2_TETPH

82. ribonucleotide reductase (No2)
   0.00095785 prot_G8C109 + pmet_r_0978 -> dGDP + H2O + TRX1 disulphide  (cytoplasm)
   Genes: G8C109_TETPH

83. ribonucleotide reductase (arm)
   GDP + TRX1 -> pmet_r_0979  (nucleus)
   Genes: G8BZ90_TETPH or G8C109_TETPH or G8C109_TETPH or G8BZ90_TETPH

84. ribonucleotide reductase (No1)
   0.00095785 prot_G8BZ90 [cytoplasm] + pmet_r_0979 [nucleus] -> dGDP [nucleus] + H2O [nucleus] + TRX1 disulphide [nucleus]
   Genes: G8BZ90_TETPH

85. ribonucleotide reductase (No2)
   0.00095785 prot_G8C109 [cytoplasm] + pmet_r_0979 [nucleus] -> dGDP [nucleus] + H2O [nucleus] + TRX1 disulphide [nucleus]
   Genes: G8C109_TETPH

86. sulfate adenylyltransferase (No1)
   ATP + H+ + sulphate + 0.00018643 prot_G8BNS0 -> 5'-adenylyl sulfate + diphosphate  (cytoplasm)
   Genes: G8BNS0_TETPH

87. nucleoside diphosphatase, EC 3.6.1.5
   CDP + H2O -> CMP + H+ + phosphate  (cytoplasm)
   Genes: G8BZV5_TETPH

88. nucleoside diphosphatase, EC 3.6.1.5
   H2O + IDP -> H+ + IMP + phosphate  (cytoplasm)
   Genes: G8BZV5_TETPH

89. nucleoside triphosphatase, EC 3.6.1.5
   CTP + H2O -> CDP + H+ + phosphate  (cytoplasm)
   Genes: G8BZV5_TETPH

90. nucleoside diphosphate kinase (No1)
   ATP + CDP + 1.3323e-07 prot_G8BRN2 -> ADP + CTP  (cytoplasm)
   Genes: G8BRN2_TETPH

91. ribonucleotide reductase (arm)
   CDP + TRX1 -> pmet_r_0976  (cytoplasm)
   Genes: G8BZ90_TETPH or G8C109_TETPH or G8C109_TETPH or G8BZ90_TETPH

92. ribonucleotide reductase (No1)
   0.00095785 prot_G8BZ90 + pmet_r_0976 -> dCDP + H2O + TRX1 disulphide  (cytoplasm)
   Genes: G8BZ90_TETPH

93. nucleoside diphosphate kinase (No1)
   ATP + dCDP + 1.3323e-07 prot_G8BRN2 -> ADP + dCTP  (cytoplasm)
   Genes: G8BRN2_TETPH

94. ribonucleotide reductase (No2)
   0.00095785 prot_G8C109 + pmet_r_0976 -> dCDP + H2O + TRX1 disulphide  (cytoplasm)
   Genes: G8C109_TETPH

95. nucleoside triphosphatase, EC 3.6.1.5
   H2O + ITP -> H+ + IDP + phosphate  (cytoplasm)
   Genes: G8BZV5_TETPH

96. nucleoside diphosphate kinase (No1)
   ATP + IDP + 1.3323e-07 prot_G8BRN2 -> ADP + ITP  (cytoplasm)
   Genes: G8BRN2_TETPH

97. phosphoglucomutase, EC 5.4.2.2
   D-glucose 6-phosphate -> D-glucose 1-phosphate  (cytoplasm)
   Genes: G8BW53_TETPH or G8BW53_TETPH

98. phosphoglucomutase (reversible), EC 5.4.2.2
   D-glucose 1-phosphate -> D-glucose 6-phosphate  (cytoplasm)
   Genes: G8BW53_TETPH or G8BW53_TETPH

99. nucleoside diphosphate kinase (No1)
   ATP + dIDP + 1.3323e-07 prot_G8BRN2 -> ADP + dITP  (cytoplasm)
   Genes: G8BRN2_TETPH

100. nucleoside diphosphate kinase (reversible) (No1)
   ADP + dITP + 2.0886e-05 prot_G8BRN2 -> ATP + dIDP  (cytoplasm)
   Genes: G8BRN2_TETPH

101. nucleoside diphosphate kinase (No1)
   ATP + dUDP + 1.3323e-07 prot_G8BRN2 -> ADP + dUTP  (cytoplasm)
   Genes: G8BRN2_TETPH

102. nucleoside diphosphate kinase (reversible) (No1)
   ADP + dUTP + 2.0886e-05 prot_G8BRN2 -> ATP + dUDP  (cytoplasm)
   Genes: G8BRN2_TETPH

103. guanosine phosphorylase (No1)
   guanosine [mitochondrion] + phosphate [mitochondrion] + 4.7081e-06 prot_G8BUI3 [cytoplasm] -> alpha-D-ribose 1-phosphate(2-) [mitochondrion] + guanine [mitochondrion]
   Genes: G8BUI3_TETPH

104. guanosine phosphorylase (reversible) (No1)
   alpha-D-ribose 1-phosphate(2-) [mitochondrion] + guanine [mitochondrion] + 1.7581e-06 prot_G8BUI3 [cytoplasm] -> guanosine [mitochondrion] + phosphate [mitochondrion]
   Genes: G8BUI3_TETPH

Subsystem: Purine metabolism